Adenosylcobalamin biosynthesis in Gracilibacillus orientalis

Class: Cofactor biosynthesis. Proteins placed by automatic annotation (unreviewed entries).

Sub-pathway: adenosylcobalamin from cob(II)yrinate a,c-diamide
Step 2 of 7: corrinoid adenosyltransferase (EC 2.5.1.17). Genes: SAMN04487943_1195 (A0A1I4QXV7)
  2 cob(II)yrinate a,c diamide + reduced [electron-transfer flavoprotein] + 2 ATP = 2 adenosylcob(III)yrinate a,c-diamide + 2 triphosphate + oxidized [electron-transfer flavoprotein] + 3 H(+) [RHEA:11528]
  2 cob(II)alamin + reduced [electron-transfer flavoprotein] + 2 ATP = 2 adenosylcob(III)alamin + 2 triphosphate + oxidized [electron-transfer flavoprotein] + 3 H(+) [RHEA:28671]
